Pathway: Non-homologous end-joining - Pedobacter riviphilus
KEGG pathway prk03450
Organism: Pedobacter riviphilus (Prokaryotes > Bacteria > Bacteroidota > Pedobacter)
Derived from the reference map by orthology, which does not show that the pathway is active here.
Class: Genetic Information Processing > Replication and repair

Nonhomologous end joining (NHEJ) eliminates DNA double-strand breaks (DSBs) by direct ligation. NHEJ involves binding of the KU heterodimer to double-stranded DNA ends, recruitment of DNA-PKcs (MRX complex in yeast), processing of ends, and recruitment of the DNA ligase IV (LIG4)-XRCC4 complex, which brings about ligation. A recent study shows that bacteria accomplish NHEJ using just two proteins (Ku and DNA ligase), whereas eukaryotes require many factors. NHEJ repairs DSBs at all stages of the cell cycle, bringing about the ligation of two DNA DSBs without the need for sequence homology, and so is error-prone.

Genes:
H9N25_08760: Ku protein [K10979]
ligD (H9N25_07075): DNA ligase D [K01971; EC 6.5.1.1]
